L-arginine biosynthesis in Thermotoga petrophila RKU-1

Class: Amino-acid biosynthesis. Proteins placed by automatic annotation (unreviewed entries).

Sub-pathway: N(2)-acetyl-L-ornithine from L-glutamate
Step 1 of 4: amino-acid N-acetyltransferase (EC 2.3.1.1); glutamate N-acetyltransferase (EC 2.3.1.35). Genes: argJ (Tpet_1070, A5ILL4)
  L-glutamate + acetyl-CoA = N-acetyl-L-glutamate + CoA + H(+) [RHEA:24292]
  N(2)-acetyl-L-ornithine + L-glutamate = N-acetyl-L-glutamate + L-ornithine [RHEA:15349]
Step 4 of 4: acetylornithine transaminase (EC 2.6.1.11). Genes: argD (Tpet_1072, A5ILL6)
  N(2)-acetyl-L-ornithine + 2-oxoglutarate = N-acetyl-L-glutamate 5-semialdehyde + L-glutamate [RHEA:18049]

Sub-pathway: carbamoyl phosphate from bicarbonate
Step 1 of 1: carbamoyl-phosphate synthase (glutamine-hydrolyzing) (EC 6.3.5.5). Genes: carA (Tpet_0362, A5IJL7)
  hydrogencarbonate + L-glutamine + 2 ATP + H2O = carbamoyl phosphate + L-glutamate + 2 ADP + phosphate + 2 H(+) [RHEA:18633]
  L-glutamine + H2O = L-glutamate + NH4(+) [RHEA:15889]

Not placed at a step:
Other members. Genes: Tpet_1068 (A5ILL2)
